Propanoate metabolism - Methanobrevibacter sp. YE315
KEGG pathway meye00640
Organism: Methanobrevibacter sp. YE315 (Prokaryotes > Archaea > Methanobacteriota > Methanobrevibacter)
Genes are placed on KEGG's reference pathway by orthology. The organism may not use every step.
Class: Metabolism > Carbohydrate metabolism

Reactions
Propanoyl-CoA <=> Propionyladenylate. Propionyladenylate + CoA <=> AMP + Propanoyl-CoA (R00926, EC 6.2.1.1). Catalysed by acetyl-CoA synthetase: TL18_03400.
Propionyladenylate <=> Propanoate. ATP + Propanoate <=> Diphosphate + Propionyladenylate (R01354, EC 6.2.1.1). Catalysed by acetyl-CoA synthetase: TL18_03400.
Propanoate <=> Propanoyl-CoA. ATP + Propanoate + CoA <=> ADP + Orthophosphate + Propanoyl-CoA (R00920, EC 6.2.1.13). Catalysed by acetate---CoA ligase (ADP-forming): TL18_07040.
Propanoyl-CoA => 2-Oxobutanoate. 2 Oxidized ferredoxin + 2-Oxobutanoate + CoA <=> 2 Reduced ferredoxin + Propanoyl-CoA + CO2 + 2 H+ (R01199, EC 1.2.7.1). Catalysed by pyruvate ferredoxin oxidoreductase alpha subunit: porA (TL18_02110); pyruvate ferredoxin oxidoreductase beta subunit: TL18_02105; pyruvate ferredoxin oxidoreductase delta subunit: TL18_02115; pyruvate ferredoxin oxidoreductase gamma subunit: TL18_02120.
Enzyme N6-(dihydrolipoyl)lysine => Enzyme N6-(lipoyl)lysine. Enzyme N6-(dihydrolipoyl)lysine + NAD+ <=> Enzyme N6-(lipoyl)lysine + NADH + H+ (R07618, EC 1.8.1.4). Catalysed by dihydrolipoyl dehydrogenase: TL18_01435.
Succinate <=> Succinyl-CoA. ATP + Succinate + CoA <=> ADP + Orthophosphate + Succinyl-CoA (R00405, EC 6.2.1.5). Catalysed by succinyl-CoA synthetase alpha subunit: TL18_06180; succinyl-CoA synthetase beta subunit: TL18_08810.
